One subsystem of EMBL GEMs Gloeobacter kilaueensis JS1, a genome-scale metabolic model of Gloeobacter kilaueensis JS1: 3 reactions and 3 genes.
The model file names no subsystems; reactions are grouped by the subsystem or pathway that their identifiers have in BiGG, VMH, KEGG or MetaCyc, so a group may be only a fragment of its pathway.

reaction | equation | compartment | EC | gene rule | PMID
Glutamine synthetase | ATP + L-Glutamate + Ammonium => ADP + L-Glutamine + H+ + Phosphate | cytosol | 6.3.1.2 | WP_023172799.1 | -
Glutaminase | L-Glutamine + H2O => L-Glutamate + Ammonium | cytosol | 6.3.5.5 | WP_023173268.1 | -
Glutamate dehydrogenase  NAD | L-Glutamate + H2O + NAD+ => 2-Oxoglutarate + H+ + NADH + Ammonium | cytosol | 1.4.1.4 | WP_023173714.1 | -

Genes: WP_023172799.1, WP_023173714.1, WP_023173268.1

Subsystem: Glutamate metabolism